Organism: Vaccinium macrocarpon
Source: MapMan bin assignment (PLAZA 5.0)

Genes assigned to this bin (1):
- vmacro10387

MapMan bin: RNA processing > pre-mRNA splicing > U2-type-intron-specific major spliceosome > U5 small nuclear ribonucleoprotein particle (snRNP) > protein factor (SNU114/U5-116kDa)
Identifier: 16.2.1.4.2
Parent bin: RNA processing > pre-mRNA splicing > U2-type-intron-specific major spliceosome > U5 small nuclear ribonucleoprotein particle (snRNP)
